EMBL GEMs Pseudonocardia oroxyli CGMCC 4 3143: Transport, extracellular
Organism: Pseudonocardia oroxyli CGMCC 4 3143
36 reactions and 30 genes.
The model file names no subsystems; reactions are grouped by the subsystem or pathway that their identifiers have in BiGG, VMH, KEGG or MetaCyc, so a group may be only a fragment of its pathway.

1. Acetaldehyde reversible transport (ACALDt)
   Acetaldehyde [extracellular space] <-> Acetaldehyde [cytosol]
   Genes: none (spontaneous)

2. 2 oxoglutarate reversible transport via symport (AKGt2r)
   2-Oxoglutarate [extracellular space] + H+ [extracellular space] <-> 2-Oxoglutarate [cytosol] + H+ [cytosol]
   Genes: WP_093074980.1

3. D arabinose reversible transport (ARAB_Dt)
   D Arabinose [extracellular space] <-> D Arabinose [cytosol]

4. L arganine reversible transport via proton symport (ARGt2r)
   L-Arginine [extracellular space] + H+ [extracellular space] -> L-Arginine [cytosol] + H+ [cytosol]
   Genes: WP_093089904.1

5. ARGtiDF (ARGt5r)
   L-Arginine [extracellular space] <-> L-Arginine [cytosol]
   Genes: WP_093084156.1

6. Aspartate transport via proton symport (2 H) (ASPt2_2)
   L-Aspartate [extracellular space] + 2 H+ [extracellular space] -> L-Aspartate [cytosol] + 2 H+ [cytosol]
   Genes: WP_093079972.1

7. Benzoate transport (diffusion) (BZt)
   Benzoate [extracellular space] <-> Benzoate [cytosol]
   Genes: none (spontaneous)

8. CO2 transporter via diffusion (CO2t)
   CO2 [extracellular space] <-> CO2 [cytosol]
   Genes: none (spontaneous)

9. Deoxyadenosine transport in via proton symport (DADNt2)
   Deoxyadenosine [extracellular space] + H+ [extracellular space] -> Deoxyadenosine [cytosol] + H+ [cytosol]
   Genes: WP_093086801.1

10. Fumarate transport via proton symport (2 H) (FUMt2_2)
   Fumarate [extracellular space] + 2 H+ [extracellular space] -> Fumarate [cytosol] + 2 H+ [cytosol]
   Genes: WP_093079972.1

11. D-glucose transport in via proton symport (GLCt2)
   D-Glucose [extracellular space] + H+ [extracellular space] -> D-Glucose [cytosol] + H+ [cytosol]
   Genes: WP_093087376.1

12. Glyceraldehyde facilitated diffusion (GLYALDt)
   D-Glyceraldehyde [extracellular space] <-> D-Glyceraldehyde [cytosol]
   Genes: WP_093088392.1

13. Glycerol transport via channel (GLYCt)
   Glycerol [cytosol] <-> Glycerol [extracellular space]
   Genes: WP_093082167.1 or WP_093088392.1

14. Guanosine transport in via proton symport (GSNt2)
   Guanosine [extracellular space] + H+ [extracellular space] -> Guanosine [cytosol] + H+ [cytosol]
   Genes: WP_093086801.1

15. Guanine reversible transport via proton symport (GUAt2r)
   Guanine [extracellular space] + H+ [extracellular space] -> Guanine [cytosol] + H+ [cytosol]
   Genes: WP_093085035.1

16. H2O transport via diffusion (H2Ot)
   H2O [extracellular space] <-> H2O [cytosol]
   Genes: none (spontaneous)

17. H2St
   Hydrogen sulfide [extracellular space] <-> Hydrogen sulfide [cytosol]
   Genes: none (spontaneous)

18. Hypoxanthine reversible transport via proton symport (HXANt2r)
   H+ [extracellular space] + Hypoxanthine [extracellular space] -> H+ [cytosol] + Hypoxanthine [cytosol]
   Genes: WP_093085035.1

19. Potassium reversible transport  via proton symport (Kt2r)
   H+ [extracellular space] + Potassium [extracellular space] -> H+ [cytosol] + Potassium [cytosol]
   Genes: WP_093076182.1 or WP_093084845.1

20. Lactose transport via proton symport (LCTSt)
   H+ [extracellular space] + Lactose [extracellular space] <-> H+ [cytosol] + Lactose [cytosol]

21. L lactate reversible transport via proton symport (L_LACt2r)
   H+ [extracellular space] + L-Lactate [extracellular space] <-> H+ [cytosol] + L-Lactate [cytosol]
   Genes: WP_093088675.1

22. LYStiDF (LYSt5r)
   L-Lysine [extracellular space] <-> L-Lysine [cytosol]
   Genes: WP_093084156.1

23. Malate transport via proton symport (2 H) (MALt2_2)
   2 H+ [extracellular space] + L-Malate [extracellular space] -> 2 H+ [cytosol] + L-Malate [cytosol]
   Genes: WP_093079972.1

24. Methanol diffusion (MEOHt2)
   Methanol [extracellular space] <-> Methanol [cytosol]

25. Sodium proton antiporter  HNA is 11 (NAt3_1)
   Sodium [cytosol] + H+ [extracellular space] -> H+ [cytosol] + Sodium [extracellular space]
   Genes: WP_093075603.1 or WP_093076725.1 or WP_093078922.1 or WP_093079688.1 or WP_093079703.1 or WP_093079708.1 or WP_093079711.1 or WP_093080091.1 or WP_093083390.1 or WP_093088668.1

26. Ammonia reversible transport (NH4t)
   Ammonium [extracellular space] <-> Ammonium [cytosol]
   Genes: WP_093080068.1 or WP_093089666.1 (can also be spontaneous)

27. O2 transport  diffusion (O2t)
   O2 [extracellular space] <-> O2 [cytosol]
   Genes: none (spontaneous)

28. Pantothenate reversible transport via proton symport (PNTOt2)
   H+ [extracellular space] + (R)-Pantothenate [extracellular space] <-> H+ [cytosol] + (R)-Pantothenate [cytosol]
   Genes: WP_093083982.1

29. L proline reversible transport via proton symport (PROt2r)
   H+ [extracellular space] + L-Proline [extracellular space] <-> H+ [cytosol] + L-Proline [cytosol]
   Genes: WP_093080432.1 or WP_093084653.1 or WP_093084926.1

30. Pyruvate transport in via proton symport (PYRt2)
   H+ [extracellular space] + Pyruvate [extracellular space] <-> H+ [cytosol] + Pyruvate [cytosol]
   Genes: WP_093088675.1

31. Spermidine transport out via proton antiport (SPMDt3)
   Spermidine [cytosol] + H+ [extracellular space] -> H+ [cytosol] + Spermidine [extracellular space]
   Genes: WP_093087874.1

32. Succinate transport via proton symport (2 H) (SUCCt2_2)
   2 H+ [extracellular space] + Succinate [extracellular space] -> 2 H+ [cytosol] + Succinate [cytosol]
   Genes: WP_093079972.1

33. Urea transport via facilitate diffusion (UREAt)
   Urea [extracellular space] <-> Urea [cytosol]
   Genes: WP_093088392.1

34. Xanthosine transport in via proton symport (XTSNt2)
   H+ [extracellular space] + Xanthosine [extracellular space] <-> H+ [cytosol] + Xanthosine [cytosol]
   Genes: WP_093086801.1

35. Ornithine transport via diffusion (ORNt)
   Ornithine [extracellular space] <-> Ornithine [cytosol]
   Genes: WP_093084156.1

36. Putrescine/ornithine antiporter (PTRCORNt7)
   Ornithine [cytosol] + Putrescine [extracellular space] <-> Putrescine [cytosol] + Ornithine [extracellular space]
   Genes: WP_093088360.1